Folate transport and metabolism - Sphingomonas sp. KC8
KEGG pathway spkc04981
Organism: Sphingomonas sp. KC8 (Prokaryotes > Bacteria > Alphaproteobacteria > Sphingomonas)
The steps and any description are KEGG's general ones. This genome's genes are matched to them by orthology.
Class: Organismal Systems > Digestive system

Genes
KC8_11960: dihydrofolate reductase [K00287; EC 1.5.1.3]
KC8_17265: serine hydroxymethyltransferase [K00600; EC 2.1.2.1]
KC8_11955: thymidylate synthase [K00560; EC 2.1.1.45]
KC8_18545: 5-methyltetrahydrofolate--homocysteine methyltransferase [K00548; EC 2.1.1.13]
KC8_18550: methionine synthase [K00548; EC 2.1.1.13]
